Organism: Hyphomicrobium denitrificans ATCC 51888. Proteins placed by automatic annotation (unreviewed entries).

Sub-pathway: pyridoxal 5'-phosphate from pyridoxine 5'-phosphate
Step 1 of 1: pyridoxal 5'-phosphate synthase (EC 1.4.3.5). Genes: pdxH (Hden_1892, D8JZ93)
  pyridoxine 5'-phosphate + O2 = pyridoxal 5'-phosphate + H2O2 [RHEA:15149]
  pyridoxamine 5'-phosphate + O2 + H2O = pyridoxal 5'-phosphate + H2O2 + NH4(+) [RHEA:15817]

Pathway: pyridoxal 5'-phosphate salvage (cofactor metabolism) in Hyphomicrobium denitrificans ATCC 51888.
